A KEGG organism pathway
Organism: Pseudomonas lalucatii (Prokaryotes > Bacteria > other Gammaproteobacteria > Pseudomonas)
Derived from the reference map by orthology, which does not show that the pathway is active here.
Only part of this genome's gene assignments is listed here.

Reactions:
- 2,3-Dihydroxybenzoate => Enterochelin. 6 ATP + 3 2,3-Dihydroxybenzoate + 3 L-Serine <=> Enterochelin + 6 AMP + 6 Diphosphate (R07644, EC 6.3.2.14). Catalysed by enterobactin synthetase component D / holo-[acyl-carrier protein] synthase: I0D68_02385.
- Isochorismate => Salicylate. Isochorismate <=> Salicylate + Pyruvate (R06602, EC 4.2.99.21). Catalysed by isochorismate pyruvate lyase: I0D68_20210.

This pathway is Biosynthesis of siderophore group nonribosomal peptides - Pseudomonas lalucatii.
KEGG pathway plau01053
Class: Metabolism > Metabolism of terpenoids and polyketides
